Gluconeogenesis in Geodermatophilus obscurus DSM 43160

Class: Carbohydrate biosynthesis. Proteins placed by automatic annotation (unreviewed entries).

Member: phosphoenolpyruvate carboxykinase (GTP) (EC 4.1.1.32). Genes: pckG (Gobs_4876, D2S6R6)
  oxaloacetate + GTP = phosphoenolpyruvate + GDP + CO2 [RHEA:10388]
Member: fructose-bisphosphatase (EC 3.1.3.11). Genes: Gobs_1003 (D2S9Q1)
  beta-D-fructose 1,6-bisphosphate + H2O = beta-D-fructose 6-phosphate + phosphate [RHEA:11064]
Member: pyruvate, water dikinase (EC 2.7.9.2). Genes: Gobs_2869 (D2S7N7)
  pyruvate + ATP + H2O = phosphoenolpyruvate + AMP + phosphate + 2 H(+) [RHEA:11364]
Member: glucose-6-phosphate isomerase (EC 5.3.1.9). Genes: pgi (Gobs_2191, D2SFW9)
  alpha-D-glucose 6-phosphate = beta-D-fructose 6-phosphate [RHEA:11816]
Member: triose-phosphate isomerase (EC 5.3.1.1). Genes: tpiA (Gobs_2048, D2SF46)
  D-glyceraldehyde 3-phosphate = dihydroxyacetone phosphate [RHEA:18585]
Member: pyruvate carboxylase (EC 6.4.1.1). Genes: Gobs_1751 (D2SDL2)
  hydrogencarbonate + pyruvate + ATP = oxaloacetate + ADP + phosphate + H(+) [RHEA:20844]
